Organism: Belnapia rosea. Proteins placed by automatic annotation (unreviewed entries).

Member: anhydro-N-acetylmuramic acid kinase (EC 2.7.1.170). Genes: anmK (SAMN04487779_100944, A0A1G6VHK8)
  1,6-anhydro-N-acetyl-beta-muramate + ATP + H2O = N-acetyl-D-muramate 6-phosphate + ADP + H(+) [RHEA:24952]

Pathway: peptidoglycan recycling (cell wall biogenesis) in Belnapia rosea.
